Heparin biosynthesis in Heterotrigona itama

Class: Glycan metabolism. Proteins placed by automatic annotation (unreviewed entries).

Other members. Genes: MHI_LOCUS613944 (A0A6V7H8A7)
